UDP-β-L-arabinose biosynthesis II (from β-L-arabinose)

Organism: Zea mays B97
Source: MaizeGDB_E2P2_B97 E2P2 pathway table (computationally predicted pathway/genome database)

Identifier: PWY-82
Synonyms: UDP-L-arabinose biosynthesis (salvage pathway)
Pathway class: UDP-sugar Biosynthesis
Evidence in the reference record: experimental
References: PMID 14426659, 10517829, 15326166

Summary (from the reference record of this pathway):
General Information: L-Arabinose, the 4-epimer of D-xylose, is a monosaccharide found primarily in plants. It is mainly present in cell wall polymers such as pectic (rhamnogalacturonan I, rhamnogalacturonan II) and hemicellulosic (xylan, xyloglucan) components, as well as in the glycosyl-moieties of proteins such as arabinogalactan proteins and extensions [PMID 10517829, 10640355]. Although little is known of the incorporation of arabinose into these polymers or the contribution of the arabinosyl-substituents to the functions of the wall polymers, it has been demonstrated that arabinose-containing polymers are derived from UDP-L-arabinose, the activated sugar used by arabinosyltransferases. The formation of UDP-L-arabinose occurs via two routes: a) a salvage pathway leading to the formation of UDP-L-arabinose from free arabinose (this pathway), and b) a de novo synthesis route involving the epimerisation of UDP-D-xylose by a UDP-D-xylose 4-epimerase (UDP-β-L-arabinose biosynthesis I (from UDP-α-D-xylose)). In plants, the primary role of the sugar salvage pathways is presumed to be in the recycling of sugars derived from the turnover of macromolecules such as polysaccharides, galactolipids and proteoglycans, which have sugar components. Key Notes on the Enzymes: Numerous bacterial, fungal, and mammalian sugar kinase genes have been isolated and have led to the identification of three evolutionarily distinct gene families: hexokinase, ribokinase and galactokinase families. In plants, few enzymes of the galactokinase have been described: both galactokinase and arabinokinase activities have been reported in cell-free preparations from seedlings of Phaseolus aureus [PMID 14426659, 165743]; additionally, the Arabidopsis thaliana ARA1 gene encoding an arabinose kinase (its activity was detected in crude extracts) has been cloned. The formation of UDP-L-arabinose at the end of the salvage pathway is achieved by a UDP-L-arabinose pyrophosphorylase. An enzyme with such activity has been purified from pea sprouts. This enzyme (USP for 'UDP-sugar pyrophosphorylase') was shown to have a broad range of monosaccharide substrates [PMID 15326166]. Important Note: In cell wall the majority of arabinose is in a furanose, not pyranose, configuration.

Reaction steps:
1. β-L-arabinopyranose + ATP => β-L-arabinose 1-phosphate + ADP + H+ (EC 2.7.1.46; L-ARABINOKINASE-RXN)
   enzyme: L-arabinokinase, encoded by Zm00018ab127150, Zm00018ab216300, Zm00018ab223820, Zm00018ab236170, Zm00018ab286260, Zm00018ab331060
2. H+ + β-L-arabinose 1-phosphate + UTP => UDP-β-L-arabinopyranose + diphosphate (EC 2.7.7.37; RXN-7401)
   no enzyme is linked to this step in the database

Genes (6): Zm00018ab127150, Zm00018ab216300, Zm00018ab223820, Zm00018ab236170, Zm00018ab286260, Zm00018ab331060
